MapMan bin: Lipid metabolism > lipid degradation > phospholipase activities > phospholipase A2 activities
Species: Arabidopsis thaliana
Database: MapMan bin assignment (Mercator4 X4, Ensembl Plants 39)
Identifier: 5.7.2.2
Parent bin: Lipid metabolism > lipid degradation > phospholipase activities
Child terms with annotated genes: Lipid metabolism > lipid degradation > phospholipase activities > phospholipase A2 activities > sPLA2-type phospholipase A2 (4); Lipid metabolism > lipid degradation > phospholipase activities > phospholipase A2 activities > pPLA2-I-type phospholipase A2 (1); Lipid metabolism > lipid degradation > phospholipase activities > phospholipase A2 activities > pPLA2-II-type phospholipase A2 (5); Lipid metabolism > lipid degradation > phospholipase activities > phospholipase A2 activities > pPLA2-III-type phospholipase A2 (2)

Lipid metabolism > lipid degradation > phospholipase activities > phospholipase A2 activities > sPLA2-type phospholipase A2 (4):
PLA2-ALPHA, PLA2-BETA, PLA2-DELTA, PLA2-GAMMA

Lipid metabolism > lipid degradation > phospholipase activities > phospholipase A2 activities > pPLA2-I-type phospholipase A2 (1):
AT1G61850

Lipid metabolism > lipid degradation > phospholipase activities > phospholipase A2 activities > pPLA2-II-type phospholipase A2 (5):
- AT5G43590 (Acyl transferase/acyl hydrolase/lysophospholipase superfamily protein)
- PLP4 (PATATIN-like protein 4)
- PLP5 (PATATIN-like protein 5)
- PLP1 (Acyl transferase/acyl hydrolase/lysophospholipase superfamily protein)
- PLA2A (phospholipase A 2A)

Lipid metabolism > lipid degradation > phospholipase activities > phospholipase A2 activities > pPLA2-III-type phospholipase A2 (2):
- pPLAIIIbeta (patatin-like protein 6)
- PLP8 (PATATIN-like protein 8)
